A KEGG organism pathway
Organism: Aspergillus fumigatus (Eukaryotes > Fungi > Ascomycetes > Eurotiomycetes)
Derived from the reference map by orthology, which does not show that the pathway is active here.

[Reaction sequence 1]
1) Dolichyl phosphate => N-Acetyl-D-glucosaminyldiphosphodolichol. UDP-N-acetyl-alpha-D-glucosamine + Dolichyl phosphate <=> UMP + N-Acetyl-D-glucosaminyldiphosphodolichol (R05969, EC 2.7.8.15). Catalysed by UDP-N-acetylglucosamine--dolichyl-phosphate N-acetylglucosaminephosphotransferase: AFUA_2G11240.
2) N-Acetyl-D-glucosaminyldiphosphodolichol => N,N'-Chitobiosyldiphosphodolichol. UDP-N-acetyl-D-glucosamine + N-Acetyl-D-glucosaminyldiphosphodolichol <=> UDP + N,N'-Chitobiosyldiphosphodolichol (R05970, EC 2.4.1.141). Catalysed by beta-1,4-N-acetylglucosaminyltransferase: AFUA_4G13400; beta-1,4-N-acetylglucosaminyltransferase: AFUA_6G06940.
3) N,N'-Chitobiosyldiphosphodolichol => (GlcNAc)2 (Man)1 (PP-Dol)1. GDP-D-mannose + N,N'-Chitobiosyldiphosphodolichol <=> GDP + G00003 (R05972, EC 2.4.1.142). Catalysed by beta-1,4-mannosyltransferase: AFUA_6G14180.
4) (GlcNAc)2 (Man)1 (PP-Dol)1 => (GlcNAc)2 (Man)2 (PP-Dol)1. GDP-D-mannose + G00003 <=> GDP + G00004 (R05973, EC 2.4.1.132). Catalysed by alpha-1,3/alpha-1,6-mannosyltransferase: AFUA_5G13210.
5) (GlcNAc)2 (Man)2 (PP-Dol)1 => (GlcNAc)2 (Man)3 (PP-Dol)1. GDP-D-mannose + G00004 <=> GDP + G00005 (R06238, EC 2.4.1.257). Catalysed by alpha-1,3/alpha-1,6-mannosyltransferase: AFUA_5G13210.
6) (GlcNAc)2 (Man)3 (PP-Dol)1 => (GlcNAc)2 (Man)4 (PP-Dol)1. G00005 + GDP-D-mannose <=> G10526 + GDP (R06127, EC 2.4.1.131). Catalysed by alpha-1,2-mannosyltransferase: AFUA_1G06890.
7) (GlcNAc)2 (Man)4 (PP-Dol)1 => (GlcNAc)2 (Man)5 (PP-Dol)1. G10526 + GDP-D-mannose <=> G00006 + GDP (R06128, EC 2.4.1.131). Catalysed by alpha-1,2-mannosyltransferase: AFUA_1G06890.
8) (GlcNAc)2 (Man)5 (PP-Dol)1 => (GlcNAc)2 (Man)6 (PP-Dol)1. Dolichyl phosphate D-mannose + G00006 <=> Dolichyl phosphate + G10595 (R06258, EC 2.4.1.258). Catalysed by alpha-1,3-mannosyltransferase: AFUA_5G11990.
9) (GlcNAc)2 (Man)6 (PP-Dol)1 => (GlcNAc)2 (Man)7 (PP-Dol)1. Dolichyl phosphate D-mannose + G10595 <=> Dolichyl phosphate + G10596 (R06259, EC 2.4.1.259). Catalysed by alpha-1,2-mannosyltransferase: AFUA_1G13870.
10) (GlcNAc)2 (Man)7 (PP-Dol)1 => (GlcNAc)2 (Man)8 (PP-Dol)1. Dolichyl phosphate D-mannose + G10596 <=> Dolichyl phosphate + G10597 (R06260, EC 2.4.1.260). Catalysed by alpha-1,6-mannosyltransferase: AFUA_4G12900.
11) (GlcNAc)2 (Man)8 (PP-Dol)1 => (GlcNAc)2 (Man)9 (PP-Dol)1. Dolichyl phosphate D-mannose + G10597 <=> Dolichyl phosphate + G00007 (R06261, EC 2.4.1.261). Catalysed by alpha-1,2-mannosyltransferase: AFUA_1G13870.
12) From the substrate of step 1: Dolichyl phosphate => Dolichyl beta-D-glucosyl phosphate. UDP-glucose + Dolichyl phosphate <=> UDP + Dolichyl beta-D-glucosyl phosphate (R01005, EC 2.4.1.117). Catalysed by dolichyl-phosphate beta-glucosyltransferase: AFUA_5G08210.
13) Dolichyl beta-D-glucosyl phosphate + (GlcNAc)2 (Man)9 (PP-Dol)1 => (Glc)1 (GlcNAc)2 (Man)9 (PP-Dol)1. Dolichyl D-glucosyl phosphate + G00007 <=> Dolichyl phosphate + G10598 (R06262, EC 2.4.1.267). Catalysed by alpha-1,3-glucosyltransferase: AFUA_3G07700.
14) (Glc)1 (GlcNAc)2 (Man)9 (PP-Dol)1 => (Glc)2 (GlcNAc)2 (Man)9 (PP-Dol)1. Dolichyl D-glucosyl phosphate + G10598 <=> Dolichyl phosphate + G10599 (R06263, EC 2.4.1.265). Catalysed by alpha-1,3-glucosyltransferase: AFUA_2G16790.
15) (Glc)2 (GlcNAc)2 (Man)9 (PP-Dol)1 => (Glc)3 (GlcNAc)2 (Man)9 (PP-Dol)1. Dolichyl D-glucosyl phosphate + G10599 <=> Dolichyl phosphate + G00008 (R06264, EC 2.4.1.256). Catalysed by alpha-1,2-glucosyltransferase: AFUA_2G11080.

[Reaction sequence 2]
1) (Glc)3 (GlcNAc)2 (Man)9 (Asn)1 => (Glc)2 (GlcNAc)2 (Man)9 (Asn)1. H2O + G00009 <=> beta-D-Glucose + G00171 (R05979, EC 3.2.1.106). Catalysed by mannosyl-oligosaccharide glucosidase: AFUA_6G04210.
2) (Glc)2 (GlcNAc)2 (Man)9 (Asn)1 => (Glc)1 (GlcNAc)2 (Man)9 (Asn)1. H2O + G00171 <=> D-Glucose + G00010 (R05980, EC 3.2.1.207). Catalysed by mannosyl-oligosaccharide alpha-1,3-glucosidase: AFUA_5G03500.
3) (Glc)1 (GlcNAc)2 (Man)9 (Asn)1 => (GlcNAc)2 (Man)9 (Asn)1. H2O + G00010 <=> D-Glucose + G00011 (R05981, EC 3.2.1.207). Catalysed by mannosyl-oligosaccharide alpha-1,3-glucosidase: AFUA_5G03500.
4) (GlcNAc)2 (Man)9 (Asn)1 => (GlcNAc)2 (Man)8 (Asn)1. H2O + G00011 <=> D-Mannose + G10694 (R06722, EC 3.2.1.209). Catalysed by endoplasmic reticulum Man9GlcNAc2 1,2-alpha-mannosidase: AFUA_6G06790.
5) (GlcNAc)2 (Man)8 (Asn)1 => (GlcNAc)2 (Man)5 (Asn)1. G10694 + 3 H2O <=> G00012 + 3 D-Mannose (R12479, EC 3.2.1.113). Catalysed by mannosyl-oligosaccharide alpha-1,2-mannosidase: AFUA_1G14560, AFUA_4G10070, AFUA_6G12360.

[Further reactions]
(Glc)3 (GlcNAc)2 (Man)9 (PP-Dol)1 + Protein asparagine => Dolichyl diphosphate + (Glc)3 (GlcNAc)2 (Man)9 (Asn)1. Protein asparagine + G00008 <=> Dolichyl diphosphate + G00009 (R05976, EC 2.4.99.18). Catalysed by dolichyl-diphosphooligosaccharide---protein glycosyltransferase subunit 4: AFUA_6G11240; dolichyl-diphosphooligosaccharide---protein glycosyltransferase: AFUA_8G04430; dolichyl-diphosphooligosaccharide---protein glycosyltransferase subunit 1 (ribophorin I): AFUA_2G05790; dolichyl-diphosphooligosaccharide---protein glycosyltransferase subunit 2 (ribophorin II): AFUA_4G08660; dolichyl-diphosphooligosaccharide---protein glycosyltransferase subunit DAD1/OST2: AFUA_1G03810; dolichyl-diphosphooligosaccharide---protein glycosyltransferase subunit 3/6: AFUA_2G06280; dolichyl-diphosphooligosaccharide---protein glycosyltransferase subunit DDOST/WBP1: AFUA_5G08970.
GDP-mannose + Dolichyl phosphate => Dolichyl phosphate D-mannose. GDP-mannose + Dolichyl phosphate <=> GDP + Dolichyl phosphate D-mannose (R01009, EC 2.4.1.83). Catalysed by dolichol-phosphate mannosyltransferase: AFUA_3G10400; dolichol phosphate-mannose biosynthesis regulatory protein: AFUA_1G03020.
Dolichyl diphosphate => Dolichyl phosphate. Dolichyl diphosphate + H2O <=> Dolichyl phosphate + Orthophosphate (R01004, EC 3.6.1.43). Catalysed by dolichyldiphosphatase: AFUA_6G04240.
Polyprenol => Dolichol. Dolichol + NADP+ <=> Polyprenol + NADPH + H+ (R12299, EC 1.3.1.94). Catalysed by 3-oxo-5-alpha-steroid 4-dehydrogenase 3 / polyprenol reductase: AFUA_1G05470.
ditrans,polycis-Polyprenal => Dolichal. Dolichal + NADP+ <=> ditrans,polycis-Polyprenal + NADPH + H+ (R13444, EC 1.3.1.94). Catalysed by 3-oxo-5-alpha-steroid 4-dehydrogenase 3 / polyprenol reductase: AFUA_1G05470.

[Interactions and regulation (reference wiring, genes placed by orthology)]
Key: -> activation, -| inhibition, => induced expression, =| repressed expression, --- binding, -+- dissociation, ..> indirect effect, -/- lost interaction, ... state change.
AFUA_6G06790 [MAN1B] is linked to AFUA_1G14560 [MAN1A_C]/AFUA_4G10070 [MAN1A_C]/AFUA_6G12360 [MAN1A_C] (relation type not given)

[Compounds on the reference map, across all species]
GDP-mannose; Dolichyl phosphate; Dolichol; Dolichyl diphosphate; Dolichyl beta-D-glucosyl phosphate; Protein asparagine; Dolichyl phosphate D-mannose; Polyprenol; ditrans,polycis-Polyprenal; Dolichal; N-Acetyl-D-glucosaminyldiphosphodolichol; N,N'-Chitobiosyldiphosphodolichol; (GlcNAc)2 (Man)1 (PP-Dol)1; (GlcNAc)2 (Man)2 (PP-Dol)1; (GlcNAc)2 (Man)3 (PP-Dol)1; (GlcNAc)2 (Man)5 (PP-Dol)1; (GlcNAc)2 (Man)9 (PP-Dol)1; (Glc)3 (GlcNAc)2 (Man)9 (PP-Dol)1; (Glc)3 (GlcNAc)2 (Man)9 (Asn)1; (Glc)1 (GlcNAc)2 (Man)9 (Asn)1; (GlcNAc)2 (Man)9 (Asn)1; (GlcNAc)2 (Man)5 (Asn)1; (GlcNAc)3 (Man)5 (Asn)1; (GlcNAc)3 (Man)3 (Asn)1; (GlcNAc)4 (Man)3 (Asn)1; Core fucose; (Gal)2 (GlcNAc)4 (LFuc)1 (Man)3 (Asn)1; DS 3; (GlcNAc)5 (Man)3 (Asn)1; (GlcNAc)5 (Man)3 (Asn)1; (GlcNAc)6 (Man)3 (Asn)1; (GlcNAc)7 (Man)3 (Asn)1; (Glc)2 (GlcNAc)2 (Man)9 (Asn)1; (GlcNAc)2 (Man)4 (PP-Dol)1; (GlcNAc)2 (Man)6 (PP-Dol)1; (GlcNAc)2 (Man)7 (PP-Dol)1; (GlcNAc)2 (Man)8 (PP-Dol)1; (Glc)1 (GlcNAc)2 (Man)9 (PP-Dol)1; (Glc)2 (GlcNAc)2 (Man)9 (PP-Dol)1; (GlcNAc)2 (Man)8 (Asn)1

This pathway is N-Glycan biosynthesis - Aspergillus fumigatus.
KEGG pathway afm00510
Class: Metabolism > Glycan biosynthesis and metabolism

N-glycans or asparagine-linked glycans are major constituents of glycoproteins in eukaryotes. N-glycans are covalently attached to asparagine with the consensus sequence of Asn-X-Ser/Thr by an N-glycosidic bond, GlcNAc b1- Asn. Biosynthesis of N-glycans begins on the cytoplasmic face of the ER membrane with the transferase reaction of UDP-GlcNAc and the lipid-like precursor P-Dol (dolichol phosphate) to generate GlcNAc a1- PP-Dol. After sequential addition of monosaccharides by ALG glycosyltransferases, the N-glycan precursor is attached by the OST (oligosaccharyltransferase) complex to the polypeptide chain that is being synthesized and translocated through the ER membrane. The protein-bound N-glycan precursor is subsequently trimmed, extended, and modified in the ER and Golgi by a complex series of reactions catalyzed by membrane-bound glycosidases and glycosyltransferases. N-glycans thus synthesized are classified into three types: high-mannose type, complex type, and hybrid type. Defects in N-glycan biosynthesis lead to a variety of human diseases known as congenital disorders of glycosylation.

[Modules complete in this genome]
N-glycan precursor biosynthesis (M00055)
N-glycosylation by oligosaccharyltransferase (M00072)
N-glycan precursor trimming (M00073)

[Related pathways]
Fructose and mannose metabolism; Other glycan degradation; Various types of N-glycan biosynthesis; Mannose type O-glycan biosynthesis; Amino sugar and nucleotide sugar metabolism; Glycosylphosphatidylinositol (GPI)-anchor biosynthesis; Terpenoid backbone biosynthesis
